Carbohydrate-active enzymes of one genome, by CAZy family (locus or protein name [GenBank protein]).
Glycoside Hydrolases (GH) in 8 proteins; GlycosylTransferases (GT) in 28 proteins; Carbohydrate Esterases (CE) in 1 proteins; Carbohydrate-Binding Modules (CBM) in 3 proteins

GH3
  GB851_07465 (NagZ) [QIF41875.1]
GH23
  GB851_04790 [QIF41395.1]
  GB851_04195 [QIF41287.1]
GH65
  GB851_02610 [QIF41029.1]
GH102
  GB851_10205 [QIF42334.1]
GH103
  GB851_02060 (MltB) [QIF40929.1]
GH108
  GB851_02395 [QIF40989.1]
GHnc
  GB851_03915 [QIF41245.1]
GT2
  GB851_04815 [QIF41400.1]
  GB851_05100 [QIF41451.1]
  GB851_02725 [QIF41050.1]
  GB851_05660 [QIF41553.1]
  GB851_08345 [QIF42030.1]
  GB851_07065 [QIF41803.1]
  GB851_06360 [QIF41678.1]
  GB851_04870 [QIF41411.1]
GT4
  GB851_02730 [QIF41051.1]
  GB851_04810 [QIF41399.1]
GT9
  GB851_09530 (WaaC) [QIF42231.1]
  GB851_01210 (WaaF) [QIF40793.1]
GT19
  GB851_09740 (LpxB) [QIF42265.1]
GT25
  GB851_04805 [QIF41398.1]
GT28
  GB851_03675 (MurG) [QIF41208.1]
GT30
  GB851_09175 [QIF42176.1]
GT41
  GB851_10565 [QIF42400.1]
GT51
  GB851_06650 [QIF41731.1]
  GB851_03125 (MtgA) [QIF42468.1]
GT52
  GB851_07070 [QIF41804.1]
GT104
  GB851_00735 [QIF40709.1]
GT107+GT107
  GB851_00235 (fragment) [QIF42435.1]
GT111
  GB851_04825 [QIF41402.1]
GT119
  GB851_03680 (FtsW) [QIF41209.1]
  GB851_02550 (RodA) [QIF41019.1]
GTnc
  GB851_07580 (fragment) [QIF41894.1]
  GB851_08130 (fragment) [QIF41989.1]
  GB851_02980 (PseG) [QIF41097.1]
CE11
  GB851_10030 [QIF42309.1]
CBM50
  GB851_06810 [QIF41759.1]
  GB851_04225 [QIF41293.1]
CBM50+CBM50
  GB851_08295 [QIF42020.1]

This is Kingella kingae F41215CHC.